Reactions with no subsystem in Fusobacterium necrogenes NCTC10723
Subsystem of AGORA2 Fusobacterium necrogenes NCTC10723, a genome-scale metabolic model of Fusobacterium necrogenes NCTC10723, version 2.01. It holds 8 reactions and 2 genes.

1. ATP synthase (four protons for one ATP), periplasmatic (ATPS4pp)
   ADP [cytosol] + 4 H+ [periplasm] + phosphate [cytosol] -> ATP [cytosol] + H2O [cytosol] + 3 H+ [cytosol]

2. NADH dehydrogenase (menaquinone-8 & 0 protons) (NADH10), EC 1.6.5.3
   H+ + Menaquinone 8 + NADH -> Menaquinol 8 + NAD+  (cytosol)
   Genes: Fusobacterium_necrogenes_NCTC10723__.RAST.CDS.1569 or Fusobacterium_necrogenes_NCTC10723__.RAST.CDS.1284

3. NADH dehydrogenase (ubiquinone-8 ) (NADH5), EC 1.6.5.3
   H+ + NADH + Ubiquinone-8 -> NAD+ + Ubiquinol-8  (cytosol)
   Genes: Fusobacterium_necrogenes_NCTC10723__.RAST.CDS.1284 or Fusobacterium_necrogenes_NCTC10723__.RAST.CDS.1569

4. NADH dehydrogenase (ubiquinone-8 & 3.5 protons), periplasmatic (NADH6pp)
   4.5 H+ [cytosol] + NADH [cytosol] + Ubiquinone-8 [cytosol] -> 3.5 H+ [periplasm] + NAD+ [cytosol] + Ubiquinol-8 [cytosol]

5. NADH dehydrogenase (menaquinone-8 & 2 protons), periplasmatic (NADH7pp)
   3 H+ [cytosol] + Menaquinone 8 [cytosol] + NADH [cytosol] -> 2 H+ [periplasm] + Menaquinol 8 [cytosol] + NAD+ [cytosol]

6. NADH dehydrogenase (demethylmenaquinone-8 & 2.8 protons), periplasmatic (NADH8pp)
   2-Demethylmenaquinone 8 [cytosol] + 3.8 H+ [cytosol] + NADH [cytosol] -> 2-Demethylmenaquinol 8 [cytosol] + 2.8 H+ [periplasm] + NAD+ [cytosol]

7. NADH dehydrogenase (demethylmenaquinone-8 & 0 protons) (NADH9), EC 1.6.5.3
   2-Demethylmenaquinone 8 + H+ + NADH -> 2-Demethylmenaquinol 8 + NAD+  (cytosol)
   Genes: Fusobacterium_necrogenes_NCTC10723__.RAST.CDS.1569 or Fusobacterium_necrogenes_NCTC10723__.RAST.CDS.1284

8. bio1
   0.0030965 10-Formyltetrahydrofolate + 0.0030965 2-Demethylmenaquinone 8 + 0.0030965 5-Methyltetrahydrofolate + 0.0030965 acyl carrier protein + 0.025011 Peptidoglycan polymer (n subunits) + 0.0030965 Adenosylcobalamin + 0.42793 L-alanine + 0.0030965 S-Adenosyl-L-methionine + 0.2467 L-arginine + 0.20083 L-asparagine + 0.20083 L-aspartate + 40.1102 ATP + 0.0030965 calcium(2+) + 0.0030965 Chloride + 0.010648 cardiolipin (tetraoctadecanoyl, n-C18:0) + 0.010648 cardiolipin (14-methyl-hexadecanoyl, anteiso-C17) + 0.010648 cardiolipin (15-methyl-hexadecanoyl, iso-C17) + 0.0030965 CoA + 0.0030965 Co2+ + 0.025011 core oligosaccharide lipid A + 0.084104 CTP + 0.0030965 Cu2+ + 0.076147 L-cysteine + 0.022698 dATP + 0.0093498 dCTP + 0.0093498 dGTP + DNA replication + 0.02504 dTDP-L-rhamnose + 0.022698 dTTP + 0.0030965 FAD + 0.0030965 Fe2+ + 0.0030965 Fe3+ + 0.21909 L-glutamine + 0.21909 L-glutamate + 0.50987 Glycine + 0.0030965 Reduced glutathione + 0.13541 GTP + 35.5403 H2O + 0.079264 L-histidine + 0.2418 L-isoleucine + 0.0030965 potassium + 0.02504 KDO(2)-lipid IV(A) with laurate + 0.37539 L-leucine + 0.28544 L-lysine + 0.1278 L-methionine + 0.0030965 magnesium + 0.0030965 Mn2+ + 0.0030965 Menaquinone 8 + 0.0030965 NAD+ + 0.0030965 NADP+ + 0.010648 phosphatidylethanolamine (dioctadecanoyl, n-C18:0) + 0.010648 Phosphatidylethanolamine (14-methyl-hexadecanoyl, anteiso-C17) + 0.010648 Phosphatidylethanolamine (15-methyl-hexadecanoyl, iso-C17) + 0.010648 Phosphatidylglycerol (dioctadecanoyl, n-C18:0) + 0.010648 Phosphatidylglycerol (14-methyl-hexadecanoyl, anteiso-C17) + 0.010648 Phosphatidylglycerol (15-methyl-hexadecanoyl, iso-C17) + 0.15452 L-phenylalanine + 0.0030965 Protoheme + 0.18435 L-proline + Protein biosynthesis + 0.0030965 Putrescine + 0.0030965 Pyridoxal 5-phosphate + 0.0030965 Ubiquinone-8 + 0.0030965 Riboflavin + RNA transcription + 0.17946 L-serine + 0.0030965 Siroheme + 0.0030965 sulfate + 0.0030965 Spermidine + 0.0030965 5,6,7,8-Tetrahydrofolate + 0.0030965 Thiamine diphosphate + 0.21107 L-threonine + 0.047202 L-tryptophan + 0.12068 L-tyrosine + 0.025011 Undecaprenyl diphosphate + 0.090832 UTP + 0.35223 L-valine + 0.0030965 Zinc -> 0.025011 Peptidoglycan polymer (n-1 subunits) + 40 ADP + 0.0030965 apoprotein + Produced biomass + 0.0030965 Cobinamide + 0.0030965 5,6-Dimethylbenzimidazole + 40 H+ + 39.9969 phosphate + 0.48462 Diphosphate  (cytosol)